N-acetylneuraminate degradation in Streptomyces piniterrae

Class: Amino-sugar metabolism. Proteins placed by automatic annotation (unreviewed entries).

Sub-pathway: D-fructose 6-phosphate from N-acetylneuraminate
Step 5 of 5: glucosamine-6-phosphate deaminase (EC 3.5.99.6). Genes: nagB (FCH28_27895, A0A4U0MWH7)
  alpha-D-glucosamine 6-phosphate + H2O = beta-D-fructose 6-phosphate + NH4(+) [RHEA:12172]
